One subsystem of Gut microbiome atlas model msp_1718, a genome-scale metabolic model of unclassified Blautia (metagenomic species pangenome msp_1718): 3 reactions.
The model file names no subsystems; reactions are grouped by the subsystem or pathway that their identifiers have in BiGG, VMH, KEGG or MetaCyc, so a group may be only a fragment of its pathway.

reaction | equation | compartment | EC | gene rule | PMID
rxn07804 | 2 NADPH + 2 H+ + Trinitrotoluene => H2O + 2 NADP + 4-Hydroxylamino-2,6-dinitrotoluene | cytosol | 1.-.-.- | - | -
rxn07807 | 2 NADH + 2 H+ + Trinitrotoluene => H2O + 2 NAD + 4-Hydroxylamino-2,6-dinitrotoluene | cytosol | 1.-.-.- | - | -
rxn07832 | 2 NADH + 2 H+ + Trinitrotoluene <=> H2O + 2 NAD + 2-Hydroxylamino-4,6-dinitrotoluene | cytosol | 1.-.-.- | - | -

Subsystem: Nitrotoluene degradation